# Cell cycle organisation > mitosis and meiosis > sister chromatid separation > spindle assembly checkpoint machinery > mitotic checkpoint kinase (MPS1)

Organism: Solanum tuberosum
Source: MapMan bin assignment (PLAZA 5.0)

Genes assigned to this bin (1):
- PGSC0003DMG401029032

Identifier: 13.3.4.5.6
Parent bin: Cell cycle organisation > mitosis and meiosis > sister chromatid separation > spindle assembly checkpoint machinery
